Pathway: Other glycan degradation - Limibacterium fermenti
KEGG pathway lfg00511
Organism: Limibacterium fermenti (Prokaryotes > Bacteria > Bacteroidota > Limibacterium)
The steps and any description are KEGG's general ones. This genome's genes are matched to them by orthology.
Only part of this genome's gene assignments is listed here.
Class: Metabolism > Glycan biosynthesis and metabolism

[Genes]
ABNK31_03755: family 20 glycosylhydrolase [K12373; EC 3.2.1.52]
ABNK31_10225: family 20 glycosylhydrolase [K12373; EC 3.2.1.52]
